L-kynurenine degradation in Streptomyces oceani

Class: Amino-acid degradation. Proteins placed by automatic annotation (unreviewed entries).

Sub-pathway: L-alanine and anthranilate from L-kynurenine
Step 1 of 1: kynureninase (EC 3.7.1.3). Genes: kynU (AN216_20420, A0A1E7JXL8)
  3-hydroxy-L-kynurenine + H2O = 3-hydroxyanthranilate + L-alanine + H(+) [RHEA:25143]
  L-kynurenine + H2O = anthranilate + L-alanine + H(+) [RHEA:16813]
